Pathway: Carbon fixation in photosynthetic organisms - Corynebacterium comes
KEGG pathway ccoe00710
Organism: Corynebacterium comes (Prokaryotes > Bacteria > Actinomycetota > Corynebacterium)
Derived from the reference map by orthology, which does not show that the pathway is active here.
Class: Metabolism > Energy metabolism

[CAM (Crassulacean acid metabolism), dark (module M00168, complete in this genome)]
Step 1: Phosphoenolpyruvate + CO2 => Oxaloacetate. Orthophosphate + Oxaloacetate <=> H2O + Phosphoenolpyruvate + CO2 (R00345, EC 4.1.1.31). Catalysed by phosphoenolpyruvate carboxylase: ppc (CETAM_07010).
Step 2: Oxaloacetate => (S)-Malate. (S)-Malate + NAD+ <=> Oxaloacetate + NADH + H+ (R00342, EC 1.1.1.37). Catalysed by malate dehydrogenase: mdh (CETAM_10175).

[Reductive pentose phosphate cycle (Calvin cycle) (module M00165, partly present)]
Step 1: CO2 + D-Ribulose 1,5-bisphosphate => 3-Phospho-D-glycerate. Reaction R00024. No gene is listed for this step.
Step 2: 3-Phospho-D-glycerate => 3-Phospho-D-glyceroyl phosphate. ATP + 3-Phospho-D-glycerate <=> ADP + 3-Phospho-D-glyceroyl phosphate (R01512, EC 2.7.2.3). Catalysed by phosphoglycerate kinase: pgk (CETAM_07020).
Step 3: 3-Phospho-D-glyceroyl phosphate => D-Glyceraldehyde 3-phosphate. D-Glyceraldehyde 3-phosphate + Orthophosphate + NAD+ <=> 3-Phospho-D-glyceroyl phosphate + NADH + H+ (R01061, EC 1.2.1.12, 1.2.1.59). Catalysed by glyceraldehyde 3-phosphate dehydrogenase (phosphorylating): gap1 (CETAM_04040), gap2 (CETAM_07025); glyceraldehyde-3-phosphate dehydrogenase (NAD(P)+) (phosphorylating): CETAM_13710. Alternatively: D-Glyceraldehyde 3-phosphate + Orthophosphate + NADP+ <=> 3-Phospho-D-glyceroyl phosphate + NADPH + H+ (R01063, EC 1.2.1.59). Catalysed by glyceraldehyde-3-phosphate dehydrogenase (NAD(P)+) (phosphorylating): CETAM_13710.
Step 4: D-Glyceraldehyde 3-phosphate <=> Glycerone phosphate (R01015, EC 5.3.1.1). Catalysed by triosephosphate isomerase (TIM): tpiA (CETAM_07015).
Step 5: D-Glyceraldehyde 3-phosphate + Glycerone phosphate => D-Fructose 1,6-bisphosphate. D-Fructose 1,6-bisphosphate <=> Glycerone phosphate + D-Glyceraldehyde 3-phosphate (R01068, EC 4.1.2.13). Catalysed by fructose-bisphosphate aldolase, class I: fda (CETAM_13715); fructose-bisphosphate aldolase, class II: fba (CETAM_11935).
Step 6: D-Fructose 1,6-bisphosphate => D-Fructose 6-phosphate. D-Fructose 1,6-bisphosphate + H2O <=> D-Fructose 6-phosphate + Orthophosphate (R00762, EC 3.1.3.11). Catalysed by fructose-1,6-bisphosphatase II: glpX (CETAM_04440).
Step 7: D-Fructose 6-phosphate + D-Glyceraldehyde 3-phosphate <=> D-Erythrose 4-phosphate + D-Xylulose 5-phosphate (R01067, EC 2.2.1.1). Catalysed by transketolase: tkt (CETAM_06980).
Step 8: D-Erythrose 4-phosphate + Glycerone phosphate => Sedoheptulose 1,7-bisphosphate. Sedoheptulose 1,7-bisphosphate <=> Glycerone phosphate + D-Erythrose 4-phosphate (R01829, EC 4.1.2.13). Catalysed by fructose-bisphosphate aldolase, class I: fda; fructose-bisphosphate aldolase, class II: fba.
Step 9: From the product of step 7: D-Erythrose 4-phosphate + D-Fructose 6-phosphate => Sedoheptulose 7-phosphate + D-Glyceraldehyde 3-phosphate. Sedoheptulose 7-phosphate + D-Glyceraldehyde 3-phosphate <=> D-Erythrose 4-phosphate + D-Fructose 6-phosphate (R08575, EC 2.2.1.2). Catalysed by transaldolase: tal (CETAM_06985).
Step 10: From the product of step 8: Sedoheptulose 1,7-bisphosphate => Sedoheptulose 7-phosphate. Reaction R01845. No gene is listed for this step.
Step 11: Sedoheptulose 7-phosphate + D-Glyceraldehyde 3-phosphate <=> D-Ribose 5-phosphate + D-Xylulose 5-phosphate (R01641, EC 2.2.1.1). Catalysed by transketolase: tkt.
Step 12: D-Ribose 5-phosphate <=> D-Ribulose 5-phosphate (R01056, EC 5.3.1.6). Catalysed by ribose 5-phosphate isomerase B: rpiB (CETAM_10480).
Step 13: From the product of step 11: D-Xylulose 5-phosphate => D-Ribulose 5-phosphate. D-Ribulose 5-phosphate <=> D-Xylulose 5-phosphate (R01529, EC 5.1.3.1). Catalysed by ribulose-phosphate 3-epimerase: rpe (CETAM_07075).
Step 14: D-Ribulose 5-phosphate => D-Ribulose 1,5-bisphosphate. Reaction R01523. No gene is listed for this step.

[Modules complete in this genome]
- CAM (Crassulacean acid metabolism), dark (M00168)
